Mucin type O-glycan biosynthesis - Panthera pardus (leopard)
KEGG pathway ppad00512
Organism: Panthera pardus (leopard) (Eukaryotes > Animals > Mammals > Carnivora)
Projected from a reference pathway through KEGG orthologs, so not all of it need apply to this organism.
Class: Metabolism > Glycan biosynthesis and metabolism

[O-glycan biosynthesis, mucin type core (module M00056, complete in this genome)]
1) [Protein]-L-serine + UDP-N-acetyl-D-galactosamine => Tn antigen. UDP-N-acetyl-D-galactosamine + [Protein]-L-serine <=> UDP + Tn antigen (R05907, EC 2.4.1.41). Catalysed by polypeptide N-acetylgalactosaminyltransferase: GALNT2 (109248949), GALNT6 (109249121), GALNT17 (109250639), GALNTL5 (109252400), GALNT11 (109252402), GALNT15 (109258696), GALNT9 (109260077), GALNT7 (109262416), GALNTL6 (109262418), GALNT4 (109265304), GALNT14 (109266307), GALNT16 (109268259), GALNT12 (109270088), GALNT18 (109271140), GALNT13 (109271316), GALNT5 (109271453), GALNT3 (109272310), GALNT10 (109275998), GALNT1 (109276408).
2) Tn antigen => Thomsen-Friedenreich antigen. UDP-D-galactose + Tn antigen <=> UDP + Thomsen-Friedenreich antigen (R05908, EC 2.4.1.122). Catalysed by glycoprotein-N-acetylgalactosamine 3-beta-galactosyltransferase: C1GALT1 (109263732); C1GALT1-specific chaperone 1: C1GALT1C1L (109245084), C1GALT1C1 (109250734).
3) Thomsen-Friedenreich antigen => (Gal)1 (GalNAc)1 (GlcNAc)1 (Ser/Thr)1. UDP-N-acetyl-D-glucosamine + Thomsen-Friedenreich antigen <=> UDP + G00025 (R05912, EC 2.4.1.102). Catalysed by beta-1,3-galactosyl-O-glycosyl-glycoprotein beta-1,6-N-acetylglucosaminyltransferase: GCNT1 (109275372); N-acetylglucosaminyltransferase 3, mucin type: GCNT3 (109262907); beta-1,6-N-acetylglucosaminyltransferase 4: GCNT4 (109274993).
4) From the product of step 1: Tn antigen => (GalNAc)1 (GlcNAc)1 (Ser/Thr)1. UDP-N-acetyl-D-glucosamine + Tn antigen <=> UDP + G00028 (R05909, EC 2.4.1.147). Catalysed by acetylgalactosaminyl-O-glycosyl-glycoprotein beta-1,3-N-acetylglucosaminyltransferase: B3GNT6 (109267243).
5) (GalNAc)1 (GlcNAc)1 (Ser/Thr)1 => (GalNAc)1 (GlcNAc)2 (Ser/Thr)1. UDP-N-acetyl-D-glucosamine + G00028 <=> UDP + G00029 (R05915, EC 2.4.1.148). Catalysed by N-acetylglucosaminyltransferase 3, mucin type: GCNT3.
6) From the product of step 1: Tn antigen => (GalNAc)1 (GlcNAc)1 (Ser/Thr)1. UDP-N-acetyl-D-glucosamine + Tn antigen <=> UDP + G00031 (R05910, EC 2.4.1.102). Catalysed by beta-1,3-galactosyl-O-glycosyl-glycoprotein beta-1,6-N-acetylglucosaminyltransferase: GCNT1.

[Further reactions]
  Tn antigen => Sialyl-Tn antigen. CMP-N-acetylneuraminate + Tn antigen <=> CMP + Sialyl-Tn antigen (R05911, EC 2.4.3.3). Catalysed by alpha-N-acetylgalactosaminide alpha-2,6-sialyltransferase (sialyltransferase 7A): ST6GALNAC1 (109276888).
  Thomsen-Friedenreich antigen => Sialyl T antigen. CMP-N-acetylneuraminate + Thomsen-Friedenreich antigen <=> CMP + Sialyl T antigen (R05913, EC 2.4.3.4). Catalysed by beta-galactoside alpha-2,3-sialyltransferase (sialyltransferase 4A): ST3GAL1 (109273094); beta-galactoside alpha-2,3-sialyltransferase (sialyltransferase 4B): ST3GAL2 (109270643).
  Sialyl T antigen => (Gal)1 (GalNAc)1 (Neu5Ac)2 (Ser/Thr)1. CMP-N-acetylneuraminate + Sialyl T antigen <=> CMP + G00027 (R05914, EC 2.4.3.3, 2.4.3.7). Catalysed by N-acetylgalactosaminide alpha-2,6-sialyltransferase (sialyltransferase 7C): ST6GALNAC3 (109266652); N-acetylgalactosaminide alpha-2,6-sialyltransferase (sialyltransferase 7D): ST6GALNAC4 (109250108); alpha-N-acetylgalactosaminide alpha-2,6-sialyltransferase (sialyltransferase 7A): ST6GALNAC1; alpha-N-acetylgalactosaminide alpha-2,6-sialyltransferase (sialyltransferase 7B): ST6GALNAC2 (109276890).
  Thomsen-Friedenreich antigen => (Gal)1 (GalNAc)1 (Neu5Ac)1 (Ser/Thr)1. CMP-N-acetylneuraminate + Thomsen-Friedenreich antigen <=> CMP + G10794 (R12704, EC 2.4.3.3). Catalysed by alpha-N-acetylgalactosaminide alpha-2,6-sialyltransferase (sialyltransferase 7A): ST6GALNAC1; alpha-N-acetylgalactosaminide alpha-2,6-sialyltransferase (sialyltransferase 7B): ST6GALNAC2.
  Thomsen-Friedenreich antigen => (Gal)1 (GalNAc)1 (GlcNAc)1 (Ser/Thr)1. UDP-N-acetyl-D-glucosamine + Thomsen-Friedenreich antigen <=> UDP + G13153 (R12705). Catalysed by beta-1,3-N-acetylglucosaminyltransferase 3: B3GNT3 (109247961).
  (GalNAc)1 (GlcNAc)1 (Ser/Thr)1 => (Gal)1 (GalNAc)1 (GlcNAc)1 (Ser/Thr)1. UDP-D-galactose + G00031 <=> UDP + G00032 (R07628, EC 2.4.1.-). Catalysed by beta-1,4-galactosyltransferase 5: B4GALT5 (109272301).

[Modules complete in this genome]
  O-glycan biosynthesis, mucin type core (M00056)
